MapMan bin: Nutrient uptake > nitrogen assimilation > nitrate uptake system > nitrate-CPK-NLP signalling network > transcription factor (NLP6/7)
Species: Oryza alta
Database: MapMan bin assignment (PLAZA 5.0)
Identifier: 25.1.2.4.2
Parent bin: Nutrient uptake > nitrogen assimilation > nitrate uptake system > nitrate-CPK-NLP signalling network

Genes assigned to this bin (1):
- GWHGAZTO040420
